Glutathione metabolism - Pantoea jilinensis
KEGG pathway pji00480
Organism: Pantoea jilinensis (Prokaryotes > Bacteria > Enterobacteria > Pantoea)
The steps and any description are KEGG's general ones. This genome's genes are matched to them by orthology.
Only part of this genome's gene assignments is listed here.
Class: Metabolism > Metabolism of other amino acids

Glutathione biosynthesis, glutamate => glutathione (module M00118, complete in this genome)
Step 1: L-Glutamate => gamma-L-Glutamyl-L-cysteine. ATP + L-Glutamate + L-Cysteine <=> ADP + Orthophosphate + gamma-L-Glutamyl-L-cysteine (R00894, EC 6.3.2.2). Catalysed by glutamate---cysteine ligase: gshA (KTJ90_04325).
Step 2: gamma-L-Glutamyl-L-cysteine => Glutathione. ATP + gamma-L-Glutamyl-L-cysteine + Glycine <=> ADP + Orthophosphate + Glutathione (R00497, EC 6.3.2.3). Catalysed by glutathione synthase: gshB (KTJ90_03590).

Further reactions
* 5-Oxoproline => L-Glutamate. ATP + 5-Oxoproline + 2 H2O <=> ADP + Orthophosphate + L-Glutamate (R00251, EC 3.5.2.9). Catalysed by 5-oxoprolinase (ATP-hydrolysing) subunit A: pxpA (KTJ90_13720); 5-oxoprolinase (ATP-hydrolysing) subunit B: pxpB (KTJ90_13730).
* NADPH + Glutathione disulfide => NADP+ + Glutathione. 2 Glutathione + NADP+ <=> Glutathione disulfide + NADPH + H+ (R00115, EC 1.8.1.7). Catalysed by glutathione reductase (NADPH): gorA (KTJ90_01280).
* Glutathione => Glutathione disulfide. Hydrogen peroxide + 2 Glutathione <=> Glutathione disulfide + 2 H2O (R00274, EC 1.11.1.9). Catalysed by glutathione peroxidase: KTJ90_21120.
* Glutathione => Cys-Gly + L-Glutamate. Glutathione + H2O <=> Cys-Gly + L-Glutamate (R00494, EC 3.4.19.13). Catalysed by gamma-glutamyltranspeptidase / glutathione hydrolase: ggt (KTJ90_01575), KTJ90_18585.
* Cys-Gly => Glycine + L-Cysteine. Cys-Gly + H2O <=> L-Cysteine + Glycine (R00899, EC 3.4.11.1, 3.4.11.2, 3.4.11.23, 3.4.13.-). Catalysed by leucyl aminopeptidase: pepA (KTJ90_16710); aminopeptidase N: pepN (KTJ90_12675); dipeptidase D: pepD (KTJ90_15065); PepB aminopeptidase: pepB (KTJ90_04990).
* Glutathione + L-Amino acid => (5-L-Glutamyl)-L-amino acid + Cys-Gly. Glutathione + L-Amino acid <=> Cys-Gly + (5-L-Glutamyl)-L-amino acid (R01262, EC 2.3.2.2). Catalysed by gamma-glutamyltranspeptidase / glutathione hydrolase: ggt, KTJ90_18585.
* RX + Glutathione => R-S-Glutathione. RX + Glutathione <=> Halide + R-S-Glutathione (R03522, EC 2.5.1.18). Catalysed by glutathione S-transferase: KTJ90_01035, yfcF (KTJ90_05900), gstA (KTJ90_10310), KTJ90_17610, gstA (KTJ90_21215).
* R-S-Glutathione => R-S-Cysteinylglycine + L-Glutamate. R-S-Glutathione + H2O <=> R-S-Cysteinylglycine + L-Glutamate (R03916, EC 2.3.2.2). Catalysed by gamma-glutamyltranspeptidase / glutathione hydrolase: ggt, KTJ90_18585.
* R-S-Cysteinylglycine => S-Substituted L-cysteine + Glycine. R-S-Cysteinylglycine + H2O <=> S-Substituted L-cysteine + Glycine (R04951, EC 3.4.11.1, 3.4.11.2, 3.4.11.23, 3.4.13.-). Catalysed by leucyl aminopeptidase: pepA; aminopeptidase N: pepN; dipeptidase D: pepD; PepB aminopeptidase: pepB.
* Glutathione <=> Cys-Gly + 5-Oxoproline (R11861, EC 4.3.2.7). Catalysed by glutathione-specific gamma-glutamylcyclotransferase: KTJ90_11040.
* NADP+ => NADPH. Isocitrate + NADP+ <=> 2-Oxoglutarate + CO2 + NADPH + H+ (R00267, EC 1.1.1.42). Catalysed by isocitrate dehydrogenase: icd (KTJ90_11830).
* NADP+ => NADPH. 6-Phospho-D-gluconate + NADP+ <=> D-Ribulose 5-phosphate + CO2 + NADPH + H+ (R01528, EC 1.1.1.44). Catalysed by 6-phosphogluconate dehydrogenase: gndA (KTJ90_06655).
* NADP+ => NADPH. beta-D-Glucose 6-phosphate + NADP+ <=> D-Glucono-1,5-lactone 6-phosphate + NADPH + H+ (R02736, EC 1.1.1.363, 1.1.1.49). Catalysed by glucose-6-phosphate 1-dehydrogenase: zwf (KTJ90_08005).
* Putrescine => Spermidine. S-Adenosylmethioninamine + Putrescine <=> 5'-Methylthioadenosine + Spermidine (R01920, EC 2.5.1.16). Catalysed by spermidine synthase: speE (KTJ90_15620).
* Cadaverine => Aminopropylcadaverine. S-Adenosylmethioninamine + Cadaverine <=> 5'-Methylthioadenosine + Aminopropylcadaverine (R08359, EC 2.5.1.16). Catalysed by spermidine synthase: speE.

Modules complete in this genome
* Glutathione biosynthesis, glutamate => glutathione (M00118)
